EMBL GEMs Massilia putida 6NM 7T: Transport
Organism: Massilia putida 6NM 7T
74 reactions and 69 genes.
The model file names no subsystems; reactions are grouped by the subsystem or pathway that their identifiers have in BiGG, VMH, KEGG or MetaCyc, so a group may be only a fragment of its pathway.

1. 2 Phosphoglycolate transport inout via proton symport
   H+ [extracellular space] + 2-Phosphoglycolate [extracellular space] ⇌ 2-Phosphoglycolate [cytosol] + H+ [cytosol]

2. L-arabinose transport via proton symport
   L-Arabinose [extracellular space] + H+ [extracellular space] ⇌ L-Arabinose [cytosol] + H+ [cytosol]

3. L aspartate reversible transport via proton symport
   L-Aspartate [extracellular space] + H+ [extracellular space] ⇌ L-Aspartate [cytosol] + H+ [cytosol]
   Genes: WP_075793611.1

4. Cadmium transport out via ABC system, EC 3.6.3.46
   ATP [cytosol] + Cadmium [cytosol] + H2O [cytosol] → ADP [cytosol] + H+ [cytosol] + Phosphate [cytosol] + Cadmium [extracellular space]
   Genes: WP_083684437.1

5. Cadminum transport out via antiport
   Cadmium [cytosol] + H+ [extracellular space] + Potassium [extracellular space] → H+ [cytosol] + Potassium [cytosol] + Cadmium [extracellular space]
   Genes: WP_075792029.1

6. Citrate transport via acetate antiport
   Acetate [cytosol] + Citrate [extracellular space] → Citrate [cytosol] + Acetate [extracellular space]
   Genes: WP_083684842.1

7. Citrate transport in via Ni complex
   Citrate [extracellular space] + H+ [extracellular space] + Nickel [extracellular space] → Citrate [cytosol] + H+ [cytosol] + Nickel [cytosol]

8. Chromate transport out via proton antiport
   H+ [extracellular space] + Chromate [cytosol] → H+ [cytosol] + Chromate [extracellular space]
   Genes: WP_075796369.1

9. Copper export via ATPase, EC 3.6.3.4
   ATP [cytosol] + Cu2+ [cytosol] + H2O [cytosol] → ADP [cytosol] + H+ [cytosol] + Phosphate [cytosol] + Cu2+ [extracellular space]
   Genes: WP_075791967.1 or WP_075796138.1 or WP_075796141.1

10. Diacetyl transport out via proton antiport
   H+ [extracellular space] + Diacetyl [cytosol] → H+ [cytosol] + Diacetyl [extracellular space]

11. Dextrin transport in via proton symport
   H+ [extracellular space] + Dextrin [extracellular space] → H+ [cytosol] + Dextrin [cytosol]

12. Iron (II) transport via ABC system
   ATP [cytosol] + H2O [cytosol] + Fe2+ [extracellular space] → ADP [cytosol] + Fe2+ [cytosol] + H+ [cytosol] + Phosphate [cytosol]
   Genes: WP_075794282.1

13. Formate transport in via proton symport
   Formate [extracellular space] + H+ [extracellular space] → Formate [cytosol] + H+ [cytosol]
   Genes: WP_075791770.1

14. D-fructose transport via PEP:Pyr PTS
   Phosphoenolpyruvate [cytosol] + D-Fructose [extracellular space] → D-Fructose 1-phosphate [cytosol] + Pyruvate [cytosol]
   Genes: WP_075794307.1 or (WP_075794307.1 and WP_075794533.1 and WP_075794534.1)

15. D-fructose transport in via proton symport (periplasm)
   D-Fructose [periplasm] + H+ [periplasm] → D-Fructose [cytosol] + H+ [cytosol]
   Genes: WP_075791886.1

16. Fumarate reversible transport via symport
   Fumarate [extracellular space] + H+ [extracellular space] ⇌ Fumarate [cytosol] + H+ [cytosol]
   Genes: WP_075793611.1

17. D-galactonate transport via proton symport, reversible
   D-Galactonate [extracellular space] + H+ [extracellular space] ⇌ D-Galactonate [cytosol] + H+ [cytosol]

18. Galactarate transport in via proton symport
   H+ [extracellular space] + D Galactarate [extracellular space] → H+ [cytosol] + D Galactarate [cytosol]
   Genes: WP_083685669.1

19. D galactose transport in via proton symport
   D-Galactose [extracellular space] + H+ [extracellular space] → D-Galactose [cytosol] + H+ [cytosol]
   Genes: WP_083684605.1

20. D-galacturonate transport via proton symport, reversible
   D-Galacturonate [extracellular space] + H+ [extracellular space] ⇌ D-Galacturonate [cytosol] + H+ [cytosol]
   Genes: WP_075790908.1 or WP_075791373.1 or WP_075793487.1

21. D-gluconate transport via proton symport, reversible
   D-Gluconate [extracellular space] + H+ [extracellular space] ⇌ D-Gluconate [cytosol] + H+ [cytosol]
   Genes: WP_075793696.1

22. D-glucuronate transport via proton symport, reversible
   D-Glucuronate [extracellular space] + H+ [extracellular space] ⇌ D-Glucuronate [cytosol] + H+ [cytosol]
   Genes: WP_075790908.1 or WP_075791373.1 or WP_075793487.1

23. L-glutamate transport via ABC system, EC 3.6.3.21
   ATP [cytosol] + H2O [cytosol] + L-Glutamate [extracellular space] → ADP [cytosol] + L-Glutamate [cytosol] + H+ [cytosol] + Phosphate [cytosol]
   Genes: WP_075795697.1 and WP_075795799.1

24. L glutamate transport via proton symport  reversible
   L-Glutamate [extracellular space] + H+ [extracellular space] ⇌ L-Glutamate [cytosol] + H+ [cytosol]
   Genes: WP_075793611.1 or WP_075794969.1 or WP_075796331.1

25. Glucan transport via ATP transporter
   ATP [cytosol] + H2O [cytosol] + Beta-1,3/1,4-glucan (Barley, n=6, Glc beta1->3,4 Glc) [extracellular space] → ADP [cytosol] + H+ [cytosol] + Phosphate [cytosol] + Beta-1,3/1,4-glucan (Barley, n=6, Glc beta1->3,4 Glc) [cytosol]

26. Glucan transport via ATP transporter
   ATP [cytosol] + H2O [cytosol] + Beta-1,3/1,4-glucan (Barley, n=4, Glc beta1->3,4 Glc) [extracellular space] → ADP [cytosol] + H+ [cytosol] + Phosphate [cytosol] + Beta-1,3/1,4-glucan (Barley, n=4, Glc beta1->3,4 Glc) [cytosol]

27. Na+/glutamate symport
   L-Glutamate [extracellular space] + Sodium [extracellular space] → L-Glutamate [cytosol] + Sodium [cytosol]
   Genes: WP_075793611.1 or WP_075795398.1

28. Glycine betaine transport via proton symport, reversible
   Glycine betaine [extracellular space] + H+ [extracellular space] ⇌ Glycine betaine [cytosol] + H+ [cytosol]
   Genes: WP_075794343.1 or WP_083685866.1

29. Hexadecanoate transport via proton symport
   H+ [extracellular space] + Hexadecanoate (n-C16:0) [extracellular space] → H+ [cytosol] + Hexadecanoate (n-C16:0) [cytosol]
   Genes: WP_075792571.1

30. Hexadecanoate transport via proton symport
   H+ [periplasm] + Hexadecanoate (n-C16:0) [periplasm] → H+ [cytosol] + Hexadecanoate (n-C16:0) [cytosol]
   Genes: WP_075792571.1

31. Hexanesulfonate transport via ABC system
   ATP [cytosol] + H2O [cytosol] + Hexanesulfonate [extracellular space] → ADP [cytosol] + H+ [cytosol] + Phosphate [cytosol] + Hexanesulfonate [cytosol]
   Genes: WP_075792869.1 and WP_075793313.1 and WP_075793314.1

32. L histidine reversible transport via proton symport
   H+ [extracellular space] + L-Histidine [extracellular space] ⇌ H+ [cytosol] + L-Histidine [cytosol]
   Genes: WP_075791426.1

33. Ydroxyphenylacetate transport in via proton symporter
   H+ [extracellular space] + 4-Hydroxyphenylacetate [extracellular space] ⇌ H+ [cytosol] + 4-Hydroxyphenylacetate [cytosol]
   Genes: WP_075792214.1

34. Inositol transport in via proton symport
   H+ [extracellular space] + Myo-Inositol [extracellular space] ⇌ H+ [cytosol] + Myo-Inositol [cytosol]
   Genes: WP_075791728.1

35. Cysteate transport via ABC system
   ATP [cytosol] + H2O [cytosol] + L-Cysteate [extracellular space] → ADP [cytosol] + H+ [cytosol] + Phosphate [cytosol] + L-Cysteate [cytosol]
   Genes: WP_075792869.1 and WP_075793313.1 and WP_075793314.1

36. Laminoribiose transport via ABC-transporter
   ATP [cytosol] + H2O [cytosol] + Laminaribiose [extracellular space] → ADP [cytosol] + H+ [cytosol] + Phosphate [cytosol] + Laminaribiose [cytosol]

37. L lysine transport out via proton antiport reversible
   L-Lysine [cytosol] + H+ [extracellular space] → H+ [cytosol] + L-Lysine [extracellular space]
   Genes: WP_075794477.1

38. L malate reversible transport via proton symport
   H+ [extracellular space] + L-Malate [extracellular space] ⇌ H+ [cytosol] + L-Malate [cytosol]
   Genes: WP_075793611.1 or WP_083684842.1

39. Malate transport via diffusion (periplasm to cytosol)
   H+ [periplasm] + L-Malate [periplasm] ⇌ H+ [cytosol] + L-Malate [cytosol]

40. Namalate symporter
   L-Malate [extracellular space] + Sodium [extracellular space] → L-Malate [cytosol] + Sodium [cytosol]
   Genes: WP_083685066.1

41. Maltose transport via ABC system, EC 3.6.3.19
   ATP [cytosol] + H2O [cytosol] + Maltose [extracellular space] → ADP [cytosol] + H+ [cytosol] + Maltose [cytosol] + Phosphate [cytosol]
   Genes: WP_075794650.1 and WP_075794683.1 and WP_083685367.1

42. Mannotetraose transport via ABC transporter
   ATP [cytosol] + H2O [cytosol] + Mannotetraose [extracellular space] → ADP [cytosol] + H+ [cytosol] + Phosphate [cytosol] + Mannotetraose [cytosol]

43. Magnesium transport in/out via permease (no H+)
   Magnesium [extracellular space] → Magnesium [cytosol]
   Genes: WP_075794889.1 or WP_075795132.1

44. Manganese transport in via proton symport
   H+ [extracellular space] + Mn2+ [extracellular space] → H+ [cytosol] + Mn2+ [cytosol]
   Genes: WP_075793283.1 or WP_075794828.1 or WP_075795169.1

45. Methanesulfonate transport via ABC system
   ATP [cytosol] + H2O [cytosol] + Methanesulfonate [extracellular space] → ADP [cytosol] + H+ [cytosol] + Methanesulfonate [cytosol] + Phosphate [cytosol]
   Genes: WP_075792869.1 and WP_075793313.1 and WP_075793314.1

46. O-antigen unit (O5) translocase
   H+ [periplasm] + Undecaprenyl diphosphate galactose-rhamnose-mannose-abequose-acetyl [cytosol] → H+ [cytosol] + Undecaprenyl diphosphate galactose-rhamnose-mannose-abequose-acetyl [periplasm]

47. O-antigen unit (O5) translocase
   Undecaprenyl diphosphate galactose-rhamnose-mannose-abequose-acetyl [periplasm] → Undecaprenyl diphosphate galactose-rhamnose-mannose-abequose-acetyl [extracellular space]

48. Octadecanoate transport via proton symport
   H+ [extracellular space] + Octadecanoate (n-C18:0) [extracellular space] → H+ [cytosol] + Octadecanoate (n-C18:0) [cytosol]
   Genes: WP_075792571.1

49. Octadecanoate transport via proton symport
   H+ [periplasm] + Octadecanoate (n-C18:0) [periplasm] → H+ [cytosol] + Octadecanoate (n-C18:0) [cytosol]
   Genes: WP_083684715.1

50. Octadecenoate transport via proton symport
   H+ [periplasm] + Octadecenoate (n-C18:1) [periplasm] → H+ [cytosol] + Octadecenoate (n-C18:1) [cytosol]
   Genes: WP_083684715.1

51. L phenylalanine reversible transport via proton symport
   H+ [extracellular space] + L-Phenylalanine [extracellular space] ⇌ H+ [cytosol] + L-Phenylalanine [cytosol]
   Genes: WP_075791426.1

52. Phosphate transport via ABC system, EC 3.6.3.27
   ATP [cytosol] + H2O [cytosol] + Phosphate [extracellular space] → ADP [cytosol] + H+ [cytosol] + 2 Phosphate [cytosol]
   Genes: WP_075791056.1 and WP_075795587.1 and WP_075796653.1 and WP_075796654.1

53. Putrescine transport via ABC system, EC 3.6.3.31
   ATP [cytosol] + H2O [cytosol] + Putrescine [extracellular space] → ADP [cytosol] + H+ [cytosol] + Phosphate [cytosol] + Putrescine [cytosol]
   Genes: WP_075791799.1 and WP_075791800.1 and WP_075791801.1 and WP_075791802.1

54. Agmatine/putrescine antiporter (periplasm)
   Putrescine [cytosol] + Agmatine [periplasm] ⇌ Agmatine [cytosol] + Putrescine [periplasm]
   Genes: WP_075790666.1 or WP_075791426.1

55. Raffinose transport in via proton symport
   H+ [extracellular space] + Raffinose [extracellular space] → H+ [cytosol] + Raffinose [cytosol]

56. D-ribose transport via ABC system, EC 3.6.3.17
   ATP [cytosol] + H2O [cytosol] + D-Ribose [extracellular space] → ADP [cytosol] + H+ [cytosol] + Phosphate [cytosol] + D-Ribose [cytosol]
   Genes: WP_075795064.1 and WP_075795065.1 and WP_075795066.1 and WP_075796579.1

57. SKMt2
   H+ [extracellular space] + Shikimate [extracellular space] ⇌ H+ [cytosol] + Shikimate [cytosol]
   Genes: WP_075791382.1

58. Sulfur diffusion
   Sulfur [extracellular space] ⇌ Sulfur [cytosol]
   Genes: none (spontaneous)

59. Sulfate transport via ABC system, EC 3.6.3.25
   ATP [cytosol] + H2O [cytosol] + Sulfate [extracellular space] → ADP [cytosol] + H+ [cytosol] + Phosphate [cytosol] + Sulfate [cytosol]
   Genes: WP_075796696.1

60. Tartrate/succinate antiporter
   Succinate [cytosol] + L-tartrate [extracellular space] ⇌ L-tartrate [cytosol] + Succinate [extracellular space]
   Genes: WP_075793616.1

61. Taurine transport via ABC system, EC 3.6.3.36
   ATP [cytosol] + H2O [cytosol] + Taurine [extracellular space] → ADP [cytosol] + H+ [cytosol] + Phosphate [cytosol] + Taurine [cytosol]
   Genes: (WP_075792212.1 and WP_075793313.1 and WP_075794292.1) or (WP_075792869.1 and WP_075793313.1 and WP_075793314.1)

62. L tryptophan reversible transport via proton symport
   H+ [extracellular space] + L-Tryptophan [extracellular space] ⇌ H+ [cytosol] + L-Tryptophan [cytosol]
   Genes: WP_075791426.1

63. Thiosulfate transport via ABC system, EC 3.6.3.25
   ATP [cytosol] + H2O [cytosol] + Thiosulfate [extracellular space] → ADP [cytosol] + H+ [cytosol] + Phosphate [cytosol] + Thiosulfate [cytosol]
   Genes: WP_075796696.1

64. Tetradecanoate transport via proton symport
   H+ [extracellular space] + Tetradecanoate (n-C14:0) [extracellular space] → H+ [cytosol] + Tetradecanoate (n-C14:0) [cytosol]
   Genes: WP_075792571.1

65. L tyrosine reversible transport via proton symport
   H+ [extracellular space] + L-Tyrosine [extracellular space] ⇌ H+ [cytosol] + L-Tyrosine [cytosol]
   Genes: WP_075791426.1

66. Urate permease
   H+ [extracellular space] + Urate [extracellular space] ⇌ H+ [cytosol] + Urate [cytosol]
   Genes: WP_075791773.1

67. Xanthine transport in via proton symport
   H+ [extracellular space] + Xanthine [extracellular space] → H+ [cytosol] + Xanthine [cytosol]
   Genes: WP_075791773.1 or WP_075794231.1

68. Xylotriose ABC transport
   ATP [cytosol] + H2O [cytosol] + Xylotriose [extracellular space] → ADP [cytosol] + H+ [cytosol] + Phosphate [cytosol] + Xylotriose [cytosol]

69. Oligo-xylan ABC transport
   ATP [cytosol] + H2O [cytosol] + Xylan (4 backbone units, 1 glcur side chain) [extracellular space] → ADP [cytosol] + H+ [cytosol] + Phosphate [cytosol] + Xylan (4 backbone units, 1 glcur side chain) [cytosol]

70. Xylobiose ABC transport
   ATP [cytosol] + H2O [cytosol] + Xylobiose [extracellular space] → ADP [cytosol] + H+ [cytosol] + Phosphate [cytosol] + Xylobiose [cytosol]

71. D-xylose transport in via proton symport
   H+ [extracellular space] + D-Xylose [extracellular space] → H+ [cytosol] + D-Xylose [cytosol]
   Genes: WP_075791553.1

72. Zinc transport out via antiport
   Zinc [cytosol] + H+ [extracellular space] + Potassium [extracellular space] → H+ [cytosol] + Potassium [cytosol] + Zinc [extracellular space]
   Genes: WP_075792029.1

73. Cobalt transport via ABC system
   ATP [cytosol] + H2O [cytosol] + Co2+ [extracellular space] → ADP [cytosol] + Co2+ [cytosol] + H+ [cytosol] + Phosphate [cytosol]
   Genes: WP_075792165.1 and WP_075792166.1 and WP_075792167.1

74. Cobalt (Co+2) transport via diffusion (extracellular to cytoplasm)
   Co2+ [cytosol] ⇌ Co2+ [extracellular space]
   Genes: WP_075794889.1